Lysosome - Aedes aegypti (yellow fever mosquito)
KEGG pathway aag04142
Organism: Aedes aegypti (yellow fever mosquito) (Eukaryotes > Animals > Insects > Diptera)
Projected from a reference pathway through KEGG orthologs, so not all of it need apply to this organism.
Class: Cellular Processes > Transport and catabolism

[Genes]
* Chc (5578293): clathrin heavy chain isoform X1 [K04646]
* AP-2alpha (5564871): AP-2 complex subunit alpha [K11824]
* AP-2mu (5577071): AP-2 complex subunit mu [K11826]
* AP-2sigma (5564281): AP-2 complex subunit sigma [K11827]
* garnet (5570650): AP-3 complex subunit delta [K12396]
* rb (5571398): AP-3 complex subunit beta-1 [K12397]
* carmine (5574773): AP-3 complex subunit mu-1 [K12398]
* or (5570504): AP-3 complex subunit sigma-2 [K12399]
* Blos1 (5570206): biogenesis of lysosome-related organelles complex 1 subunit 1 [K20185]
* Blos2 (5575610): biogenesis of lysosome-related organelles complex 1 subunit 2 [K16750]
* 5570316: uncharacterized protein LOC5570316 [K20186]
* Blos4 (5578038): biogenesis of lysosome-related organelles complex 1 subunit 4 [K08366]
* 5574863: uncharacterized protein LOC5574863 [K20188]
* Snapin (5564020): SNAPIN protein homolog [K20002]
* 110678326: synaptosomal-associated protein 29-like [K08509]
* 5571751: synaptosomal-associated protein 29 [K08509]
* Syx17 (5573786): syntaxin-17 [K08491]
* 5569227: sulfatase-modifying factor 1 isoform X1 [K13444; EC 1.8.3.7]
* Gnptab (5569134): N-acetylglucosamine-1-phosphotransferase subunits alpha/beta [K08239; EC 2.7.8.17]
* Lerp (5566555): cation-independent mannose-6-phosphate receptor [K06564]
* 5569550: protein peste [K12384]
* Snmp2 (5579869): sensory neuron membrane protein 2 isoform X1 [K12384]
* 5566371: AP-1 complex subunit gamma-1 [K12391]
* AP-1gamma (5572078): AP-1 complex subunit gamma-1 isoform X1 [K12391]
* AP-1-2beta (5575109): AP-1 complex subunit beta-1 isoform X4 [K12392]
* AP-1mu (5568764): AP-1 complex subunit mu-1 [K12393]
* AP-1sigma (5567835): AP-1 complex subunit sigma-2 isoform X1 [K12394]
* Gga (5571106): ADP-ribosylation factor-binding protein GGA2 isoform X1 [K12404]
* 5569717: spatacsin [K19026]
* Sptz (5577631): zinc finger FYVE domain-containing protein 26 homolog [K19027]
* Cln3 (5572584): battenin [K12389]
* Vps29 (5574519): vacuolar protein sorting-associated protein 29 [K18467]
* Vps35 (5577802): vacuolar protein sorting-associated protein 35 isoform X1 [K18468]
* Vps26 (5577049): vacuolar protein sorting-associated protein 26B-like [K18466]
* Rab7 (5578276): ras-related protein rab7 [K07897; EC 3.6.5.2]
* 5571080: V-type proton ATPase catalytic subunit A [K02145; EC 7.1.2.2]
* 110680553: LOW QUALITY PROTEIN: V-type proton ATPase subunit B-like [K02147]
* 5567068: V-type proton ATPase subunit B [K02147]
* Vha44 (5566119): V-type proton ATPase subunit C isoform X1 [K02148]
* Vha36-1 (5572478): V-type proton ATPase subunit D 1 [K02149]
* Vha26 (5575718): V-type proton ATPase subunit E [K02150]
* 5574816: V-type proton ATPase subunit F [K02151]
* 5568880: V-type proton ATPase subunit G [K02152]
* 5576835: V-type proton ATPase subunit G [K02152]
* VhaSFD (5568081): V-type proton ATPase subunit H isoform X2 [K02144]
* 5567950: V-type proton ATPase 116 kDa subunit a [K02154]
* Vha100-1 (5578943): V-type proton ATPase 116 kDa subunit a isoform X3 [K02154]
* Vha100-2 (5579216): V-type proton ATPase 116 kDa subunit a isoform X2 [K02154]
* 5575848: V-type proton ATPase 21 kDa proteolipid subunit [K03661]
* Vha16-1 (5573732): V-type proton ATPase 16 kDa proteolipid subunit [K02155]
* 110675318: V-type proton ATPase subunit d 1 [K02146]
* 5574244: V-type proton ATPase subunit d 1 [K02146]
* 5573964: V-type proton ATPase subunit e 2 [K02153]
* VhaAC45 (5569632): uncharacterized protein LOC5569632 [K03662]
* Rbcn-3A (5568010): dmX-like protein 2 isoform X1 [K24155]
* rogdi (5566268): protein rogdi isoform X1 [K24628]
* Rbcn-3B (5578153): WD repeat-containing protein 7 isoform X1 [K24738]
* mtd (5575778): uncharacterized protein LOC5575778 isoform X1 [K25442]
* 5573863: lysosome-associated membrane glycoprotein 1 [K06528]
* 5573222: uncharacterized protein LOC5573222 [K28774]
* 23687858: CD63 antigen [K06497]
* 5576440: CD63 antigen [K06497]
* 5577626: CD63 antigen [K06497]
* 5578831: 23 kDa integral membrane protein isoform X1 [K06497]
* 5578949: CD63 antigen [K06497]
* 5578950: CD63 antigen [K06497]
* Vamp7 (5564010): vesicle-associated membrane protein 7 [K08515]
* Arl8 (5568914): ADP-ribosylation factor-like protein 8 [K07955]
* Vps11 (5579184): vacuolar protein sorting-associated protein 11 homolog [K20179]
* Vps16A (5573512): vacuolar protein sorting-associated protein 16 homolog [K20180]
* dor (5564402): vacuolar protein sorting-associated protein 18 homolog [K20181]
* car (5570059): vacuolar protein sorting-associated protein 33A [K20182]
* Vps39 (5568560): vam6/Vps39-like protein isoform X1 [K20183]
* 5568842: vacuolar protein sorting-associated protein 41 homolog [K20184]
* 5566211: kxDL motif-containing protein CG10681 [K20818]
* BORCS5 (5570123): BLOC-1-related complex subunit 5 [K20819]
* BORCS6 (5568819): BLOC-1-related complex subunit 6 isoform X1 [K20820]
* BORCS7 (5568393): BLOC-1-related complex subunit 7 isoform X1 [K20821]
* 5566979: BLOC-1-related complex subunit 8 homolog [K20822]
* Tor (5565894): target of rapamycin [K07203; EC 2.7.11.1]
* 5568448: target of rapamycin complex 1 subunit mip1 [K07204]
* raptor (5569506): regulatory-associated protein of mTOR [K07204]
* Lst8 (5566776): protein LST8 homolog [K08266]
* Tti1 (5565936): TELO2-interacting protein 1 homolog [K20403]
* RagA-B (5568836): ras-related GTP-binding protein A [K16185]
* RagC-D (5566141): ras-related GTP-binding protein C [K16186]
* Lamtor1 (5563671): ragulator complex protein LAMTOR1 [K20397]
* Lamtor2 (5573518): ragulator complex protein LAMTOR2 homolog [K20398]
* Lamtor3 (5564062): ragulator complex protein LAMTOR3 homolog [K04370]
* Lamtor4 (110676274): ragulator complex protein LAMTOR4 homolog [K20399]
* Lamtor5 (23687739): ragulator complex protein LAMTOR5 homolog [K16344]
* 5571738: TLD domain-containing protein 1 [K27947]
* anchor (5567089): integral membrane protein GPR155 [K28455]
* FIG4 (5571074): polyphosphoinositide phosphatase [K22913; EC 3.1.3.-]
* fab1 (5574640): putative 1-phosphatidylinositol 3-phosphate 5-kinase [K00921; EC 2.7.1.150]
* Hgsnat (5567477): heparan-alpha-glucosaminide N-acetyltransferase [K10532; EC 2.3.1.78]
* 5571248: mucolipin-3 isoform X1 [K04994]
* 5574383: lysosomal-associated transmembrane protein 4B isoform X1 [K12387]
* 5571607: major facilitator superfamily domain-containing protein 8 isoform X2 [K12307]
* Cln7 (5571611): major facilitator superfamily domain-containing protein 8 [K12307]
* ClC-b (5569288): H(+)/Cl(-) exchange transporter 7 isoform X1 [K05016]
* 5576488: uncharacterized protein LOC5576488 [K23863]
* Npc1b (5572116): Niemann-Pick type protein homolog 1B [K12385]
* Npc1a (5577899): Niemann-Pick C1 protein isoform X1 [K12385]
* 5578798: patched domain-containing protein 3 [K12385]
* Npc2f (110674221): epididymal secretory protein E1 [K13443]
* 110681201: protein NPC2 homolog [K13443]
* 5564141: MD-2-related lipid-recognition protein [K13443]
* 5568457: protein NPC2 homolog [K13443]
* 5571671: mite group 2 allergen Gly d 2.02 [K13443]
* 5571672: epididymal secretory protein E1 [K13443]
* 5572138: epididymal secretory protein E1 [K13443]
* 5572141: protein NPC2 homolog [K13443]
* 5572143: protein NPC2 homolog [K13443]
* 5572372: mite group 2 allergen Lep d 2 [K13443]
* 5572679: uncharacterized protein LOC5572679 [K13443]
* Npc2b (5575792): ecdysteroid-regulated 16 kDa protein [K13443]
* 5579505: protein NPC2 homolog [K13443]
* 5579507: epididymal secretory protein E1 [K13443]
* 5579508: uncharacterized protein LOC5579508 [K13443]
* 5579509: epididymal secretory protein E1 [K13443]
* 5579510: uncharacterized protein LOC5579510 [K13443]
* 5579954: mite group 2 allergen Gly d 2.01 [K13443]
* 5579955: mite group 2 allergen Tyr p 2 [K13443]
* 5564597: ATP-binding cassette sub-family A member 5 [K05648]
* Vps13 (5573464): vacuolar protein sorting-associated protein 13C isoform X1 [K19525]
* Osbp (5579855): oxysterol-binding protein 1 isoform X1 [K20456]
* 5575744: oxysterol-binding protein-related protein 2 isoform X2 [K20174]
* Ent2 (5566478): equilibrative nucleoside transporter 1 [K15014]
* Ent1 (5572900): equilibrative nucleoside transporter 1 [K15014]
* 110676249: proton-coupled amino acid transporter 1-like [K14209]
* path (5566143): proton-coupled amino acid transporter-like protein pathetic [K14209]
* 5568890: proton-coupled amino acid transporter-like protein pathetic isoform X2 [K14209]
* 5569198: proton-coupled amino acid transporter-like protein CG1139 [K14209]
* 5570472: proton-coupled amino acid transporter-like protein CG1139 [K14209]
* 5571215: proton-coupled amino acid transporter-like protein CG1139 [K14209]
* 5571993: proton-coupled amino acid transporter-like protein CG1139 [K14209]
* 5573947: proton-coupled amino acid transporter-like protein CG1139 isoform X3 [K14209]
* 5579654: proton-coupled amino acid transporter-like protein pathetic [K14209]
* 5579655: proton-coupled amino acid transporter-like protein CG1139 [K14209]
* 5579841: proton-coupled amino acid transporter-like protein CG1139 [K14209]
* 5579842: proton-coupled amino acid transporter-like protein CG1139 [K14209]
* 5579843: proton-coupled amino acid transporter-like protein CG1139 isoform X1 [K14209]
* 5579844: proton-coupled amino acid transporter-like protein CG1139 isoform X1 [K14209]
* 5579845: proton-coupled amino acid transporter-like protein CG1139 isoform X1 [K14209]
* Ctns (5567506): cystinosin homolog isoform X1 [K12386]
* 5580163: cystinosin homolog [K12386]
* Picot (5568583): putative inorganic phosphate cotransporter isoform X2 [K12301]
* 5569083: putative inorganic phosphate cotransporter isoform X2 [K12301]
* 5580008: cathepsin B-like cysteine proteinase 3 [K01363; EC 3.4.22.1]
* 5580010: cathepsin B [K01363; EC 3.4.22.1]
* 5567565: lysosomal aspartic protease [K01379; EC 3.4.23.5]
* 5573901: cathepsin L1 isoform X1 [K01365; EC 3.4.22.15]
* 5574446: cathepsin L1 [K01365; EC 3.4.22.15]
* 5576221: cathepsin L [K01365; EC 3.4.22.15]
* 5577378: cathepsin O [K01374; EC 3.4.22.42]
* 5565031: beta-galactosidase isoform X1 [K12309; EC 3.2.1.23]
* 5565066: beta-galactosidase isoform X1 [K12309; EC 3.2.1.23]
* 5565073: beta-galactosidase [K12309; EC 3.2.1.23]
* 23687646: lysosomal alpha-glucosidase [K12316; EC 3.2.1.20]
* 5578914: glucosylceramidase [K01201; EC 3.2.1.45]
* 5564727: alpha-L-iduronidase [K01217; EC 3.2.1.76]
* 5566120: alpha-N-acetylgalactosaminidase [K01204; EC 3.2.1.49]
* 5566514: alpha-N-acetylgalactosaminidase [K01204; EC 3.2.1.49]
* Naglu (5577235): alpha-N-acetylglucosaminidase [K01205; EC 3.2.1.50]
* 23687932: beta-glucuronidase isoform X1 [K01195; EC 3.2.1.31]
* Fuca (5573692): putative alpha-L-fucosidase [K01206; EC 3.2.1.51]
* Hexo1 (5565215): chitooligosaccharidolytic beta-N-acetylglucosaminidase isoform X1 [K12373; EC 3.2.1.52]
* 5565699: beta-hexosaminidase subunit beta isoform X1 [K12373; EC 3.2.1.52]
* Hexo2 (5569687): chitooligosaccharidolytic beta-N-acetylglucosaminidase [K12373; EC 3.2.1.52]
* beta-Man (5578825): beta-mannosidase [K01192; EC 3.2.1.25]
* 5567009: lysosomal alpha-mannosidase [K12311; EC 3.2.1.24]
* 5567014: lysosomal alpha-mannosidase isoform X1 [K12311; EC 3.2.1.24]
* 5567015: lysosomal alpha-mannosidase [K12311; EC 3.2.1.24]
* 5578235: hyaluronidase A [K01197; EC 3.2.1.35]
* 110680266: arylsulfatase B-like isoform X1 [K01135; EC 3.1.6.12]
* 23687612: arylsulfatase B isoform X1 [K01135; EC 3.1.6.12]
* 23687723: arylsulfatase B isoform X1 [K01135; EC 3.1.6.12]
* 5566067: arylsulfatase B isoform X1 [K01135; EC 3.1.6.12]
* 5579667: arylsulfatase B isoform X1 [K01135; EC 3.1.6.12]
* 5564874: N-acetylglucosamine-6-sulfatase isoform X1 [K01137; EC 3.1.6.14]
* Ids (5572289): iduronate 2-sulfatase [K01136; EC 3.1.6.13]
* Sgsh (5573339): N-sulphoglucosamine sulphohydrolase [K01565; EC 3.10.1.1]
* 110674222: lipase 3-like [K01052; EC 3.1.1.13]
* 110674342: lipase 3-like [K01052; EC 3.1.1.13]
* 110674343: lipase 3-like [K01052; EC 3.1.1.13]
* 5565636: lipase 3 [K01052; EC 3.1.1.13]
* 5565685: lipase 1 [K01052; EC 3.1.1.13]
* 5576144: lipase 3 [K01052; EC 3.1.1.13]
* 5576146: lipase 3 [K01052; EC 3.1.1.13]
* 5576147: lipase 1 [K01052; EC 3.1.1.13]
* 5576149: lipase 3 [K01052; EC 3.1.1.13]
* 5576150: lipase 1 [K01052; EC 3.1.1.13]
* 5576151: lipase 3 isoform X2 [K01052; EC 3.1.1.13]
* 5576256: lipase 3 [K01052; EC 3.1.1.13]
* 5577726: lipase 3 [K01052; EC 3.1.1.13]
* 5577432: group XV phospholipase A2 [K06129; EC 3.1.1.5]
* DNaseII (5576264): plancitoxin-1 [K01158; EC 3.1.22.1]
* 5563716: testicular acid phosphatase homolog [K14410; EC 3.1.3.2]
* 5563717: prostatic acid phosphatase [K14410; EC 3.1.3.2]
* 5566404: lysosomal acid phosphatase [K14410; EC 3.1.3.2]
* 5577564: testicular acid phosphatase homolog [K14410; EC 3.1.3.2]
* 5567918: sphingomyelin phosphodiesterase [K12350; EC 3.1.4.12]
* 5571519: sphingomyelin phosphodiesterase [K12350; EC 3.1.4.12]
* 5574574: sphingomyelin phosphodiesterase [K12350; EC 3.1.4.12]
* 5578088: sphingomyelin phosphodiesterase isoform X1 [K12350; EC 3.1.4.12]
* 5571922: N(4)-(Beta-N-acetylglucosaminyl)-L-asparaginase [K01444; EC 3.5.1.26]
* Sap-r (5576894): uncharacterized protein LOC5576894 [K12382]
* CheA7a (5568043): uncharacterized protein LOC5568043 [K12383]
* Ppt1 (5565992): palmitoyl-protein thioesterase 1 [K01074; EC 3.1.2.22]
* Ppt2 (5569445): lysosomal thioesterase PPT2 homolog [K01074; EC 3.1.2.22]
